Amd1
Organism: Rattus norvegicus (translated from human by orthology)
Identifier: P17708
Protein name: S-adenosylmethionine decarboxylase proenzyme

Regulation collected from pathway and interaction resources:
Signalling regulators without a cited paper, each activates Amd1: Cnp, Nppc [KEGG]
Myc (Myc proto-oncogene protein) induces transcription of Amd1 [DoRothEA-A, HTRI, HTRIdb, RegNetwork, TRED, DoRothEA confidence A; PMID 12695333]
Binding partners, no direction known: Amd1 [BioGRID, DIP, HINT, HPRD, HuRI, Lit-BM-17; PMID 10378277, 1917972, 11583147, 11583148, 12600205, 19053272, 19209891, 19527050]